Acetoin degradation in Actinomadura decatromicini

Class: Ketone degradation. Proteins placed by automatic annotation (unreviewed entries).

Other members. Genes: FXF68_12185 (A0A5D3FT02)
